One subsystem of EMBL GEMs Paludibacterium yongneupense DSM 18731, a genome-scale metabolic model of Paludibacterium yongneupense DSM 18731: 9 reactions and 12 genes.
The model file names no subsystems; reactions are grouped by the subsystem or pathway that their identifiers have in BiGG, VMH, KEGG or MetaCyc, so a group may be only a fragment of its pathway.

1. Acetate kinase, EC 2.7.2.15
   Acetate + ATP <-> Acetyl phosphate + ADP  (cytosol)
   Genes: WP_028535241.1 or WP_028537232.1

2. Phosphotransacetylase, EC 2.3.1.8
   Acetyl-CoA + Phosphate <-> Acetyl phosphate + CoA  (cytosol)
   Genes: WP_028535240.1 or WP_028536046.1

3. Acetyl-CoA synthetase, EC 6.2.1.1
   Acetate + ATP + CoA -> Acetyl-CoA + AMP + Diphosphate  (cytosol)
   Genes: WP_028534843.1 or WP_028534861.1

4. Acetaldehyde dehydrogenase (acetylating), EC 1.2.1.10
   Acetaldehyde + CoA + NAD+ <-> Acetyl-CoA + H+ + NADH  (cytosol)
   Genes: WP_028537004.1

5. Acetaldehyde dehydrogenase
   Acetyl-CoA + 2 H+ + 2 NADH -> CoA + Ethanol + 2 NAD+  (cytosol)
   Genes: WP_028537004.1

6. Alcohol dehydrogenase (ethanol), EC 1.1.1.71
   Ethanol + NAD+ <-> Acetaldehyde + H+ + NADH  (cytosol)
   Genes: WP_028533961.1 or WP_028535226.1 or WP_028536017.1 or WP_028537004.1 or WP_028537210.1

7. Alcohol dehydrogenase  reverse rxn  acetaldehyde   ethanol, EC 1.1.1.71
   Acetaldehyde + H+ + NADH -> Ethanol + NAD+  (cytosol)
   Genes: WP_028535226.1

8. D-Lactaldehyde NAD+ oxidoreductase (glutathione-formylating)
   Reduced glutathione + D-Lactaldehyde + NAD+ <-> H+ + (R)-S-Lactoylglutathione + NADH  (cytosol)

9. Oxaloacetate decarboxylase, EC 4.1.1.3
   H+ + Oxaloacetate -> CO2 + Pyruvate  (cytosol)
   Genes: WP_028536670.1

Genes: WP_028537004.1, WP_028535241.1, WP_028537232.1, WP_028534843.1, WP_028534861.1, WP_028535226.1, WP_028533961.1, WP_028536017.1, WP_028537210.1, WP_028536670.1, WP_028535240.1, WP_028536046.1

Subsystem: Pyruvate metabolism